Path2Models BMID000000141686: Glycerophospholipid metabolism
Organism: Mycoplasma leachii (strain DSM 21131 / NCTC 10133 / N29 / PG50)
11 reactions and 12 genes.
The model assigns no subsystems; reactions are grouped by the KEGG pathway of their KEGG reaction, so a group may be only a fragment of its pathway. Arrows are two-way because the pipeline did not curate directions.

reaction | equation | compartment | EC | gene rule | PMID
MNXR2803_i: sn-Glycero-3-phosphoethanolamine glycerophosphohydrolase | H2O + sn-glycero-3-phosphoethanolamine zwitterion ⇌ H(+) + ethanolamine + sn-glycerol 3-phosphate(2-) | intracellular | 3.1.4.2, 3.1.4.46 | MSB_A0189 | -
MNXR6027_i: acyl-CoA:sn-glycerol-3-phosphate 1-O-acyltransferase | CoA + 1-acyl-sn-glycerol 3-phosphate ⇌ acyl-CoA + sn-glycerol 3-phosphate(2-) | intracellular | 2.3.1.15 | MSB_A0167 or MSB_A0504 | -
MNXR7806_i: acyl-CoA:1-acyl-sn-glycerol-3-phosphate 2-O-acyltransferase | a 1,2-diacylglycerol-3-phosphate + CoA ⇌ 1-acyl-sn-glycerol 3-phosphate + acyl-CoA | intracellular | 2.3.1.51 | MSB_A0415 | -
MNXR2438_i: sn-Glycerol-3-phosphate:NAD+ 2-oxidoreductase | H(+) + NADH(2-) + glycerone phosphate ⇌ sn-glycerol 3-phosphate(2-) + NAD(+) | intracellular | 1.1.1.261, 1.1.1.8, 1.1.1.94 | MSB_A0580 | -
MNXR2439_i: sn-Glycerol-3-phosphate:NADP+ 2-oxidoreductase | H(+) + NADPH + glycerone phosphate ⇌ NADP(+) + sn-glycerol 3-phosphate(2-) | intracellular | 1.1.1.261, 1.1.1.94 | MSB_A0580 or MetaCyc_GC0N_576_MONOMER | -
MNXR55514_i: sn-Glycerol-3-phosphate:(acceptor) 2-oxidoreductase | H(+) + sn-glycerol 3-phosphate(2-) + FAD ⇌ H(+) + FADH2 + glycerone phosphate | intracellular | 1.1.5.3, 1.1.99.5 | MSB_A0267 | -
MNXR2802_i: sn-Glycero-3-phosphocholine glycerophosphohydrolase | H2O + L-alpha-glycerophosphocholine ⇌ H(+) + sn-glycerol 3-phosphate(2-) + choline | intracellular | 3.1.4.2, 3.1.4.46 | MSB_A0189 | -
MNXR1099_i: CDP-diacylglycerol:sn-glycerol-3-phosphate 3-phosphatidyltransferase | H(+) + CMP + 3-(3-sn-phosphatidyl)-sn-glycerol 1-phosphate ⇌ a CDP-diacylglycerol + sn-glycerol 3-phosphate(2-) | intracellular | 2.7.8.5 | MSB_A0853 or MetaCyc_GC0N_848_MONOMER | -
MNXR5890_i: CTP:phosphatidate cytidyltransferase | H(+) + diphosphate(3-) + a CDP-diacylglycerol ⇌ H(+) + a 1,2-diacylglycerol-3-phosphate + CTP(3-) | intracellular | 2.7.7.41 | MSB_A0354 or MetaCyc_GC0N_352_MONOMER | -
MNXR59314_i: CDP-diacylglycerol:phosphatidylglycerol 3-phosphatidyltransferase | H(+) + CMP + a cardiolipin ⇌ a CDP-diacylglycerol + sn-glycerol 3-phosphate(2-) | intracellular | 2.7.8.-, 2.7.8.5 | MSB_A0200 | -
MNXR56282_i: R07390 | alditol + a cardiolipin ⇌ 2 sn-glycerol 3-phosphate(2-) | intracellular | 2.7.8.- | MSB_A0200 | -